# Carbapenem biosynthesis - Blastomonas sp. RAC04
KEGG pathway blas00332
Organism: Blastomonas sp. RAC04 (Prokaryotes > Bacteria > Alphaproteobacteria > Blastomonas)
Projected from a reference pathway through KEGG orthologs, so not all of it need apply to this organism.
Class: Metabolism > Biosynthesis of other secondary metabolites

Reactions
  L-Glutamate => L-Glutamyl 5-phosphate. ATP + L-Glutamate <=> ADP + L-Glutamyl 5-phosphate (R00239, EC 2.7.2.11). Catalysed by glutamate 5-kinase: proB (BSY18_89).
  L-Glutamyl 5-phosphate => L-Glutamate 5-semialdehyde. L-Glutamate 5-semialdehyde + Orthophosphate + NADP+ <=> L-Glutamyl 5-phosphate + NADPH + H+ (R03313, EC 1.2.1.41). Catalysed by glutamate-5-semialdehyde dehydrogenase: proA (BSY18_412).
